# RNA processing > RNA surveillance > exosome complex > associated co-factor activities > regulatory cofactor (RST1)

Organism: Davidia involucrata
Source: MapMan bin assignment (PLAZA 5.0)

Genes assigned to this bin (1):
- Dinv33448

Identifier: 16.4.1.2.7
Parent bin: RNA processing > RNA surveillance > exosome complex > associated co-factor activities
